MapMan bin: DNA damage response > nucleotide excision repair (NER) > multi-functional TFIIh complex > CAK kinase module > scaffolding subunit TFB3
Species: Sorghum bicolor
Database: MapMan bin assignment (PLAZA 5.0)
Identifier: 14.6.3.1.1
Parent bin: DNA damage response > nucleotide excision repair (NER) > multi-functional TFIIh complex > CAK kinase module

Genes assigned to this bin (2):
- LOC8062440 (RNA polymerase II transcription factor B subunit 3)
- LOC8072575 (uncharacterized LOC8072575)
